A KEGG organism pathway
Organism: Actinomyces oris (Prokaryotes > Bacteria > Actinomycetota > Actinomyces)
Projected from a reference pathway through KEGG orthologs, so not all of it need apply to this organism.

Reactions:
- 2-Oxo-3-hydroxy-4-phosphobutanoate <=> O-Phospho-4-hydroxy-L-threonine. O-Phospho-4-hydroxy-L-threonine + 2-Oxoglutarate <=> 2-Oxo-3-hydroxy-4-phosphobutanoate + L-Glutamate (R05085, EC 2.6.1.52). Catalysed by phosphoserine aminotransferase: AXE84_05155.
- D-Ribose 5-phosphate + D-Glyceraldehyde 3-phosphate + L-Glutamine => Pyridoxal phosphate. D-Ribose 5-phosphate + D-Glyceraldehyde 3-phosphate + L-Glutamine <=> Pyridoxal phosphate + L-Glutamate + 3 H2O + Orthophosphate (R10089, EC 4.3.3.6). Catalysed by pyridoxal 5'-phosphate synthase pdxS subunit: AXE84_10580; pyridoxal 5'-phosphate synthase pdxT subunit: AXE84_10590.
- O-Phospho-4-hydroxy-L-threonine => 4-Hydroxy-L-threonine. O-Phospho-4-hydroxy-L-threonine + H2O <=> 4-Hydroxy-L-threonine + Orthophosphate (R05086, EC 4.2.3.1). Catalysed by threonine synthase: AXE84_05070.
- Pyridoxal => Pyridoxal phosphate. ATP + Pyridoxal <=> ADP + Pyridoxal phosphate (R00174, EC 2.7.1.35). Catalysed by pyridoxine kinase: AXE84_04840.
- Pyridoxine => Pyridoxine phosphate. ATP + Pyridoxine <=> ADP + Pyridoxine phosphate (R01909, EC 2.7.1.35). Catalysed by pyridoxine kinase: AXE84_04840.
- Pyridoxamine => Pyridoxamine phosphate. ATP + Pyridoxamine <=> ADP + Pyridoxamine phosphate (R02493, EC 2.7.1.35). Catalysed by pyridoxine kinase: AXE84_04840.

Compounds on the reference map, across all species:
Pyridoxal phosphate; L-Glutamine; D-Ribose 5-phosphate; D-Glyceraldehyde 3-phosphate; Succinate semialdehyde; Pyridoxal; Glycolaldehyde; D-Erythrose 4-phosphate; Pyridoxine; Pyridoxamine; Pyridoxine phosphate; Pyridoxamine phosphate; 4-Pyridoxate; 4-Pyridoxolactone; 2-(Acetamidomethylene)succinate; 3-Hydroxy-2-methylpyridine-5-carboxylate; 4-Phospho-D-erythronate; 2-(Hydroxymethyl)-4-oxobutanoate; 3-Hydroxy-2-methylpyridine-4,5-dicarboxylate; 2-(Hydroxymethyl)-3-(acetamidomethylene)succinate; 3-Hydroxy-4-hydroxymethyl-2-methylpyridine-5-carboxylate; 2-Methyl-3-hydroxy-5-formylpyridine-4-carboxylate; Isopyridoxal; 5-Pyridoxolactone; 2-Oxo-3-hydroxy-4-phosphobutanoate; O-Phospho-4-hydroxy-L-threonine; 4-Hydroxy-L-threonine; 2-Amino-3-oxo-4-phosphonooxybutyrate; 3-Amino-2-oxopropyl phosphate

The pathway described above: Vitamin B6 metabolism - Actinomyces oris
KEGG pathway aos00750
Class: Metabolism > Metabolism of cofactors and vitamins

Modules complete in this genome:
- Pyridoxal phosphate biosynthesis, R5P + glyceraldehyde-3P + glutamine => pyridoxal-P (M00916)

Related pathways:
- Glycolysis / Gluconeogenesis; Pentose phosphate pathway; Glyoxylate and dicarboxylate metabolism; Butanoate metabolism; Thiamine metabolism
